A KEGG organism pathway
Organism: Lepidochelys kempii (Atlantic ridley) (Eukaryotes > Animals > Reptiles > Testudines)
Genes are placed on KEGG's reference pathway by orthology. The organism may not use every step.
Only part of this genome's gene assignments is listed here.

[Reactions]
- Malonyl-[acp] methyl ester => 3-Ketoglutaryl-[acp] methyl ester. Malonyl-[acp] methyl ester + Malonyl-[acyl-carrier protein] <=> 3-Ketoglutaryl-[acp] methyl ester + CO2 + Acyl-carrier protein (R10115, EC 2.3.1.179). Catalysed by 3-oxoacyl-[acyl-carrier-protein] synthase II: OXSM (140907449).
- Glutaryl-[acp] methyl ester => 3-Ketopimeloyl-[acp] methyl ester. Glutaryl-[acp] methyl ester + Malonyl-[acyl-carrier protein] <=> 3-Ketopimeloyl-[acp] methyl ester + CO2 + Acyl-carrier protein (R10119, EC 2.3.1.179). Catalysed by 3-oxoacyl-[acyl-carrier-protein] synthase II: OXSM.
- Biotin => Biotinyl-5'-AMP. ATP + Biotin <=> Diphosphate + Biotinyl-5'-AMP (R01074, EC 6.3.4.10, 6.3.4.11, 6.3.4.15, 6.3.4.9). Catalysed by biotin---protein ligase: HLCS (140917705).
- Biotinyl-5'-AMP => Holo-[carboxylase]. Biotinyl-5'-AMP + Apo-[carboxylase] <=> AMP + Holo-[carboxylase] (R05145, EC 6.3.4.10, 6.3.4.11, 6.3.4.15, 6.3.4.9). Catalysed by biotin---protein ligase: HLCS.
- Biocytin => L-Lysine + Biotin. Biocytin + H2O <=> Biotin + L-Lysine (R01077, EC 3.5.1.12). Catalysed by biotinidase: BTD (140907487).

Name of this pathway: Biotin metabolism - Lepidochelys kempii (Atlantic ridley)
KEGG pathway lkp00780
Class: Metabolism > Metabolism of cofactors and vitamins
